MapMan bin: Lipid metabolism > lipid degradation > phospholipase activities > phospholipase A2 activities > phospholipase A2 (pPLA2-III)
Species: Sorghum bicolor
Database: MapMan bin assignment (PLAZA 5.0)
Identifier: 5.7.2.2.4
Parent bin: Lipid metabolism > lipid degradation > phospholipase activities > phospholipase A2 activities

Genes assigned to this bin (8):
LOC110429932, LOC8054325, LOC8062220, LOC8062222, LOC8062224, LOC8079919, LOC8083205, LOC8083926
